Organism: Ruminiclostridium hungatei. Proteins placed by automatic annotation (unreviewed entries).

Member: cysteine desulfurase (EC 2.8.1.7). Genes: iscS (CLHUN_26150, A0A1V4SHU6)
  (sulfur carrier)-H + L-cysteine = (sulfur carrier)-SH + L-alanine [RHEA:43892]

Pathway: iron-sulfur cluster biosynthesis (cofactor biosynthesis) in Ruminiclostridium hungatei.
